Cellulose degradation in Fusarium ambrosium

Class: Glycan metabolism. Proteins placed by automatic annotation (unreviewed entries).

Other members. Genes: CDV31_016224 (A0A428SCT1), CDV31_013325 (A0A428T3W9), CDV31_012337 (A0A428TAI2), CDV31_011744 (A0A428TEW8), CDV31_011661 (A0A428TF96), CDV31_011669 (A0A428TFB4), CDV31_011421 (A0A428TGZ9), CDV31_010901 (A0A428TKG8), CDV31_010626 (A0A428TMB2), CDV31_010313 (A0A428TP56), CDV31_008459 (A0A428U052), CDV31_008003 (A0A428U3L4), CDV31_007871 (A0A428U4B7), CDV31_005144 (A0A428ULA5), CDV31_004637 (A0A428UPF0), CDV31_004657 (A0A428UPH1), CDV31_003392 (A0A428UU20), CDV31_002480 (A0A428UX07), CDV31_000870 (A0A428V1E3), CDV31_000132 (A0A428V3H9)
